# Pentose and glucuronate interconversions - Acinetobacter venetianus
KEGG pathway avz00040
Organism: Acinetobacter venetianus (Prokaryotes > Bacteria > other Gammaproteobacteria > Acinetobacter)
Genes are placed on KEGG's reference pathway by orthology. The organism may not use every step.
Only part of this genome's gene assignments is listed here.
Class: Metabolism > Carbohydrate metabolism

[Reactions]
- UDP-glucose <=> UDP-glucuronate. UDP-glucose + H2O + 2 NAD+ <=> UDP-glucuronate + 2 NADH + 2 H+ (R00286, EC 1.1.1.22). Catalysed by UDPglucose 6-dehydrogenase: HWI77_02860, HWI77_16515.
- D-Glucose 1-phosphate => UDP-glucose. UTP + D-Glucose 1-phosphate <=> Diphosphate + UDP-glucose (R00289, EC 2.7.7.9). Catalysed by UTP--glucose-1-phosphate uridylyltransferase: galU (HWI77_16520).
- D-Ribulose 5-phosphate <=> D-Xylulose 5-phosphate (R01529, EC 5.1.3.1). Catalysed by ribulose-phosphate 3-epimerase: rpe (HWI77_13605).
